Protein homeostasis > proteolysis > metallopeptidase activities > FtsH endopeptidase activities > FtsH mitochondrial protease complexes > FtsH3/10 matrix-AAA protease heterodimers > component prohibitin
Prasinoderma coloniale, MapMan bin assignment (PLAZA 5.0)

Identifier: 19.4.5.8.1.2.2
Parent bin: Protein homeostasis > proteolysis > metallopeptidase activities > FtsH endopeptidase activities > FtsH mitochondrial protease complexes > FtsH3/10 matrix-AAA protease heterodimers

Genes assigned to this bin (1):
- PRCOL_00002068
